# Nitrogen metabolism - Candidatus Methanospirare jalkutatii
KEGG pathway mjk00910
Organism: Candidatus Methanospirare jalkutatii (Prokaryotes > Archaea > Methanobacteriota > Methanospirare)
Projected from a reference pathway through KEGG orthologs, so not all of it need apply to this organism.
Only part of this genome's gene assignments is listed here.
Class: Metabolism > Energy metabolism

The biological process of the nitrogen cycle is a complex interplay among different microorganisms catalyzing different reactions, where nitrogen is found in various oxidation states ranging from +5 in nitrate to -3 in ammonia. The core nitrogen cycle involves four reduction pathways and two oxidation pathways. Nitrogen fixation is the process of reducing atmospheric molecular nitrogen to ammonia, a biologically useful reduced form incorporated into amino acids and other vital compounds. The ability of fixing atmospheric nitrogen by the nitrogenase enzyme complex is present in restricted prokaryotes (diazotrophs). The other reduction pathways are assimilatory nitrate reduction and dissimilatory nitrate reduction both for conversion to ammonia, and denitrification. Denitrification is a respiration in which nitrate or nitrite is reduced as a terminal electron acceptor under low oxygen or anoxic conditions, producing gaseous nitrogen compounds (N2, NO and N2O) to the atmosphere. The two oxidation pathways are nitrification and anaerobic ammonium oxidation (anammox). Nitrification is the oxidation of ammonia (NH3) with oxygen into nitrite followed by the oxidation of nitrite into nitrate. The first step is performed by ammonia-oxidizing microorganisms (e.g., Nitrosomonas and Nitrosococcus) and the second step by nitrite-oxidizing microorganisms (e.g., Nitrobacter). Anammox is a biochemical process of oxidizing ammonium (NH4+) into dinitrogen gas (N2) using nitrite as an electron acceptor. It occurs in the anammoxosome, a membrane bound compartment inside the cytoplasm, of anammox bacteria (e.g., Planctomycetes).

## Reactions
* Ammonia => L-Glutamine. ATP + L-Glutamate + Ammonia <=> ADP + Orthophosphate + L-Glutamine (R00253, EC 6.3.1.2). Catalysed by glutamine synthetase: glnA (N2V74_00975), glnA (N2V74_04885).
